Protein ubiquitination in Mastacembelus armatus

Class: Protein modification. Proteins placed by automatic annotation (unreviewed entries).

Member: non-specific serine/threonine protein kinase (EC 2.7.11.1). Genes: ENSMAMG00000010673.2 (A0A3Q3LNL7), ENSMAMG00000011514.2 (A0A3Q3S4D7)
  L-seryl-[protein] + ATP = O-phospho-L-seryl-[protein] + ADP + H(+) [RHEA:17989]
  L-threonyl-[protein] + ATP = O-phospho-L-threonyl-[protein] + ADP + H(+) [RHEA:46608]
Member: small monomeric GTPase (EC 3.6.5.2). Genes: ENSMAMG00000010096.2 (A0A3Q3LL39), ENSMAMG00000009467.2 (A0A3Q3LL77), ENSMAMG00000019415.2 (A0A3Q3MVW2)
  GTP + H2O = GDP + phosphate + H(+) [RHEA:19669]
Member: non-specific serine/threonine protein kinase (EC 2.7.11.1). Genes: ENSMAMG00000011514.2 (A0A3Q3M714), ENSMAMG00000010673.2 (A0A7N8X7K8)
  L-threonyl-[protein] + ATP = O-phospho-L-threonyl-[protein] + ADP + H(+) [RHEA:46608]
  L-seryl-[protein] + ATP = O-phospho-L-seryl-[protein] + ADP + H(+) [RHEA:17989]
Other members. Genes: ENSMAMG00000000016.2 (A0A3Q3KHG5), ENSMAMG00000000653.2 (A0A3Q3KHI8), ENSMAMG00000001123.2 (A0A3Q3KJM7), ENSMAMG00000000774.2 (A0A3Q3KJY7), ENSMAMG00000000791.2 (A0A3Q3KK37), ENSMAMG00000000947.2 (A0A3Q3KKS5), ENSMAMG00000001564.2 (A0A3Q3KLC7), ENSMAMG00000002045.2 (A0A3Q3KPD2), ENSMAMG00000002563.2 (A0A3Q3KQX0), ENSMAMG00000002550.2 (A0A3Q3KR29), ENSMAMG00000002872.2 (A0A3Q3KSH5), ENSMAMG00000003156.2 (A0A3Q3KTL5), ENSMAMG00000003295.2 (A0A3Q3KU88), ENSMAMG00000003483.2 (A0A3Q3KUP4), ENSMAMG00000003501.2 (A0A3Q3KUT6), ENSMAMG00000003584.2 (A0A3Q3KV19), ENSMAMG00000000664.2 (A0A3Q3KV50), ENSMAMG00000001003.2 (A0A3Q3KVS5), ENSMAMG00000004063.2 (A0A3Q3KWV1), ENSMAMG00000004087.2 (A0A3Q3KX52), ENSMAMG00000004454.2 (A0A3Q3KYF1), ENSMAMG00000004503.2 (A0A3Q3KYN5), ENSMAMG00000004388.2 (A0A3Q3KYP9), ENSMAMG00000001854.2 (A0A3Q3KZU6), RNF8 (A0A3Q3L0B6), ENSMAMG00000004956.2 (A0A3Q3L168), ENSMAMG00000002553.2 (A0A3Q3L1U8), ENSMAMG00000002679.2 (A0A3Q3L2E9), ENSMAMG00000005285.2 (A0A3Q3L2P7), ENSMAMG00000005766.2 (A0A3Q3L4B7), ENSMAMG00000003161.2 (A0A3Q3L531), ENSMAMG00000006166.2 (A0A3Q3L5B1), ENSMAMG00000003196.2 (A0A3Q3L5D0), ENSMAMG00000003231.2 (A0A3Q3L5G5), ENSMAMG00000006209.2 (A0A3Q3L5J6), ENSMAMG00000003426.2 (A0A3Q3L697), ENSMAMG00000003652.2 (A0A3Q3L7A3), ENSMAMG00000003752.2 (A0A3Q3L7I7), ENSMAMG00000006310.2 (A0A3Q3L7M9), ENSMAMG00000003897.2 (A0A3Q3L7Y0), ENSMAMG00000004012.2 (A0A3Q3L8E2), ENSMAMG00000004103.2 (A0A3Q3L941), ENSMAMG00000006843.2 (A0A3Q3LA42), ENSMAMG00000004889.2 (A0A3Q3LCB0), ENSMAMG00000007923.2 (A0A3Q3LCE2), ENSMAMG00000005471.2 (A0A3Q3LE87), ENSMAMG00000005480.2 (A0A3Q3LEA3), ENSMAMG00000008818.2 (A0A3Q3LFY2), ENSMAMG00000008920.2 (A0A3Q3LG92), ENSMAMG00000008961.2 (A0A3Q3LGH4), ENSMAMG00000005885.2 (A0A3Q3LH45), ENSMAMG00000005989.2 (A0A3Q3LHK6), ENSMAMG00000008702.2 (A0A3Q3LI27), ENSMAMG00000009433.2 (A0A3Q3LIF6), ENSMAMG00000009395.2 (A0A3Q3LJ95), ENSMAMG00000008988.2 (A0A3Q3LJ98), ENSMAMG00000006429.2 (A0A3Q3LJG8), ENSMAMG00000009321.2 (A0A3Q3LKR6), ENSMAMG00000010011.2 (A0A3Q3LKS3), ENSMAMG00000006821.2 (A0A3Q3LL96), ENSMAMG00000006896.2 (A0A3Q3LLS9), ENSMAMG00000010617.2 (A0A3Q3LN98), ENSMAMG00000010634.2 (A0A3Q3LNA8), ENSMAMG00000007792.2 (A0A3Q3LNK4), ENSMAMG00000010288.2 (A0A3Q3LPX6), ENSMAMG00000008233.2 (A0A3Q3LQ17), ENSMAMG00000008269.2 (A0A3Q3LQ54), ENSMAMG00000011277.2 (A0A3Q3LQZ5), ENSMAMG00000008465.2 (A0A3Q3LR00), ENSMAMG00000011461.2 (A0A3Q3LRQ3), ENSMAMG00000009308.2 (A0A3Q3LU53), ENSMAMG00000012094.2 (A0A3Q3LUK9), ENSMAMG00000009255.2 (A0A3Q3LX38), ENSMAMG00000013044.2 (A0A3Q3LY87), ENSMAMG00000009489.2 (A0A3Q3LYG2), ENSMAMG00000009756.2 (A0A3Q3LZJ5), ENSMAMG00000012516.2 (A0A3Q3LZP9), ENSMAMG00000011056.2 (A0A3Q3M155), ENSMAMG00000011081.2 (A0A3Q3M194), ENSMAMG00000010225.2 (A0A3Q3M1I1), ENSMAMG00000011362.2 (A0A3Q3M2I0), ENSMAMG00000014673.2 (A0A3Q3M4J9), ENSMAMG00000011051.2 (A0A3Q3M4Z6), ENSMAMG00000013793.2 (A0A3Q3M5D9), ENSMAMG00000012146.2 (A0A3Q3M5P5), ENSMAMG00000021915.2 (A0A3Q3M636), ENSMAMG00000015119.2 (A0A3Q3M658), ENSMAMG00000014100.2 (A0A3Q3M6R1), ENSMAMG00000015864.2 (A0A3Q3M8M2), ENSMAMG00000014645.2 (A0A3Q3M9H3), ENSMAMG00000016039.2 (A0A3Q3M9K1), ENSMAMG00000013067.2 (A0A3Q3M9K3), ENSMAMG00000016433.2 (A0A3Q3MAS4), ENSMAMG00000012395.2 (A0A3Q3MBJ4), ENSMAMG00000027515.1 (A0A3Q3MC25), ENSMAMG00000016758.2 (A0A3Q3MC28), ENSMAMG00000013889.2 (A0A3Q3MCY8), ENSMAMG00000017199.2 (A0A3Q3MDW8), ENSMAMG00000015919.2 (A0A3Q3MEW8), ENSMAMG00000014310.2 (A0A3Q3MEX8), ENSMAMG00000017687.2 (A0A3Q3MFV1), ENSMAMG00000015646.2 (A0A3Q3MKC6), ENSMAMG00000018009.2 (A0A3Q3MP14), ENSMAMG00000019991.2 (A0A3Q3MPW9), ENSMAMG00000016976.2 (A0A3Q3MR77), ENSMAMG00000017193.2 (A0A3Q3MS22), ENSMAMG00000020826.2 (A0A3Q3MTC4), ENSMAMG00000018464.2 (A0A3Q3MX64), ENSMAMG00000022019.2 (A0A3Q3MXV8), ENSMAMG00000019253.2 (A0A3Q3N029), ENSMAMG00000017414.2 (A0A3Q3N162), ENSMAMG00000022815.2 (A0A3Q3N1S5), ENSMAMG00000022819.2 (A0A3Q3N1T2), ENSMAMG00000017742.2 (A0A3Q3N2A6), ENSMAMG00000017756.2 (A0A3Q3N2D1), ENSMAMG00000023205.2 (A0A3Q3N3J1), ENSMAMG00000020979.2 (A0A3Q3N3Q1), ENSMAMG00000021072.2 (A0A3Q3N426), ENSMAMG00000023425.2 (A0A3Q3N4S2), ENSMAMG00000021700.2 (A0A3Q3N710), ENSMAMG00000024057.2 (A0A3Q3N7F3), ENSMAMG00000024063.2 (A0A3Q3N7G5), ENSMAMG00000022444.2 (A0A3Q3NC12), ENSMAMG00000022445.2 (A0A3Q3NC16), ENSMAMG00000022930.2 (A0A3Q3NDQ6), ENSMAMG00000020932.2 (A0A3Q3NF33), ENSMAMG00000022002.2 (A0A3Q3NIL6), ENSMAMG00000022213.2 (A0A3Q3NJ52), ENSMAMG00000023394.2 (A0A3Q3NM71), ENSMAMG00000023936.2 (A0A3Q3NNE3), ENSMAMG00000002407.2 (A0A3Q3RKD4), ENSMAMG00000002831.2 (A0A3Q3RLD4), ENSMAMG00000004032.2 (A0A3Q3RP00), ENSMAMG00000004108.2 (A0A3Q3RP31), ENSMAMG00000005083.2 (A0A3Q3RR22), ENSMAMG00000006268.2 (A0A3Q3RT74), ENSMAMG00000008450.2 (A0A3Q3RX97), ENSMAMG00000008646.2 (A0A3Q3RXM2), ENSMAMG00000009568.2 (A0A3Q3RZH5), ENSMAMG00000009936.2 (A0A3Q3S091), ENSMAMG00000011129.2 (A0A3Q3S373), ENSMAMG00000011282.2 (A0A3Q3S3P1), RNF152 (A0A3Q3S7K2), ENSMAMG00000013674.2 (A0A3Q3S9V5), ENSMAMG00000014039.2 (A0A3Q3SAT0), ENSMAMG00000013989.2 (A0A3Q3SAZ6), ENSMAMG00000016740.2 (A0A3Q3SHW6), ENSMAMG00000019292.2 (A0A3Q3SQL6), ENSMAMG00000020138.2 (A0A3Q3SSN0), ENSMAMG00000021451.2 (A0A3Q3SWQ9), ENSMAMG00000021724.2 (A0A3Q3SXG7), ENSMAMG00000022990.2 (A0A3Q3T134), ENSMAMG00000023271.2 (A0A3Q3T1U5), ENSMAMG00000025820.1 (A0A7N8WPV9), ENSMAMG00000025335.1 (A0A7N8WZT9), ENSMAMG00000012609.2 (A0A7N8X1Z8), ENSMAMG00000025682.1 (A0A7N8X2Y7), ENSMAMG00000025413.1 (A0A7N8X5U6), ENSMAMG00000025095.1 (A0A7N8XA29), ENSMAMG00000027254.1 (A0A7N8XH72), ENSMAMG00000028083.1 (A0A7N8XR53), ENSMAMG00000026388.1 (A0A7N8XT75), ENSMAMG00000026072.1 (A0A7N8XTQ8), ENSMAMG00000027831.1 (A0A7N8XXT7), ENSMAMG00000010673.2 (A0A7N8XXX8), ENSMAMG00000024692.1 (A0A7N8XZK0), ENSMAMG00000024715.1 (A0A7N8Y956), ENSMAMG00000027551.1 (A0A7N8YCU3), ENSMAMG00000024435.1 (A0A7N8YNC6), ENSMAMG00000014372.2 (A0A7N9ALG6), ENSMAMG00000026900.1 (A0A7N9ARG0), ENSMAMG00000026225.1 (A0A7N9AVU6)
